Spermidine biosynthesis in Winslowiella iniecta

Class: Amine and polyamine biosynthesis. Proteins placed by automatic annotation (unreviewed entries).

Sub-pathway: spermidine from putrescine
Step 1 of 1: spermidine synthase (EC 2.5.1.16). Genes: speE (NG42_16225, A0A0L7T8L9)
  S-adenosyl 3-(methylsulfanyl)propylamine + putrescine = S-methyl-5'-thioadenosine + spermidine + H(+) [RHEA:12721]
